Organism: Limosilactobacillus secaliphilus. Proteins placed by automatic annotation (unreviewed entries).

Other members. Genes: IV45_GL000769 (A0A0R2I8V2)

Pathway: sucrose metabolism (glycan biosynthesis) in Limosilactobacillus secaliphilus.
